Organism: Rattus norvegicus (translated from human by orthology)

Regulation collected from pathway and interaction resources:
1. A0A0G2JSI8 regulates transcription of [this gene product] [HTRIdb; PMID 20610535]
2. Esr2 regulates transcription of [this gene product] [PAZAR; PMID 21235772]

Target: Stpg1
Identifier: Q4KLY8
Protein name: O(6)-methylguanine-induced apoptosis 2